Molybdopterin biosynthesis in Flavilitoribacter nigricans DSM 23189 = NBRC 102662

Class: Cofactor biosynthesis. Proteins placed by automatic annotation (unreviewed entries).

Member: molybdopterin molybdotransferase (EC 2.10.1.1). Genes: CRP01_28505 (A0A2D0N4F8)
  adenylyl-molybdopterin + molybdate = Mo-molybdopterin + AMP + H(+) [RHEA:35047]
Member: GTP 3',8-cyclase (EC 4.1.99.22). Genes: moaA (CRP01_24265, A0A2D0N6H2)
  GTP + AH2 + S-adenosyl-L-methionine = (8S)-3',8-cyclo-7,8-dihydroguanosine 5'-triphosphate + 5'-deoxyadenosine + L-methionine + A + H(+) [RHEA:49576]
Member: cyclic pyranopterin monophosphate synthase (EC 4.6.1.17). Genes: moaC (CRP01_15725, A0A2D0NAD0)
  (8S)-3',8-cyclo-7,8-dihydroguanosine 5'-triphosphate = cyclic pyranopterin phosphate + diphosphate [RHEA:49580]
